MapMan bin: Secondary metabolism > terpenoids > isoprenyl diphosphate biosynthesis > farnesyl diphosphate synthase
Species: Lotus japonicus
Database: MapMan bin assignment (PLAZA 5.0)
Identifier: 9.1.3.2
Parent bin: Secondary metabolism > terpenoids > isoprenyl diphosphate biosynthesis

Genes assigned to this bin (1):
- Lj6g0011061
